phaeogem Chordaria linearis: folate transformations II
Organism: Chordaria linearis
9 reactions and 19 genes.

- a (6S)-5-formyltetrahydrofolate + ATP → a 5,10-methenyltetrahydrofolate + ADP + phosphate in the cytosol. 5-Formyltetrahydrofolate cyclo-ligase (ADP-forming), encoded by (C_linearis_contig13_2214_1) or (C_linearis_contig3_7752_1).
- a 5,10-methenyltetrahydrofolate + H2O ⇌ an N10-formyltetrahydrofolate + H+ in the cytosol. 5,10-Methenyltetrahydrofolate 5-hydrolase(decyclizing), encoded by (C_linearis_contig36_9072_1) or (C_linearis_contig19_4618_1) or (C_linearis_contig53_12321_1) or (C_linearis_contig3_7539_1).
- a 5,10-methylenetetrahydrofolate + NADP+ ⇌ a 5,10-methenyltetrahydrofolate + NADPH in the cytosol. 5,10-methylenetetrahydrofolate:NADP+ oxidoreductase, encoded by (C_linearis_contig1_269_1) or (C_linearis_contig36_9072_1) or (C_linearis_contig19_4618_1) or (C_linearis_contig53_12321_1) or (C_linearis_contig3_7539_1).
- a 5-methyltetrahydrofolate + L-homocysteine → L-methionine + a tetrahydrofolate in the cytosol. 5-Methyltetrahydrofolate:L-homocysteine S-methyltransferase, encoded by (C_linearis_contig28_7014_1) or (C_linearis_contig14_2894_1).
- a tetrahydrofolate + ATP + formate → an N10-formyltetrahydrofolate + ADP + phosphate in the cytosol. Formate:tetrahydrofolate ligase (ADP-forming), encoded by (C_linearis_contig36_9072_1) or (C_linearis_contig53_12321_1) or (C_linearis_contig3_7539_1).
- glycine + a tetrahydrofolate + NAD+ ⇌ a 5,10-methylenetetrahydrofolate + ammonium + CO2 + NADH in the cytosol. glycine synthase, encoded by (C_linearis_contig7_14528_1) or (C_linearis_contig7_14527_1).
- L-serine + a tetrahydrofolate ⇌ glycine + a 5,10-methylenetetrahydrofolate + H2O in the cytosol. 5,10-Methylenetetrahydrofolate:glycine hydroxymethyltransferase, encoded by (C_linearis_contig53_12327_1) or (C_linearis_contig1_303_1) or (C_linearis_contig20_5085_1) or (C_linearis_contig1_303_1 and C_linearis_contig20_5085_1).
- a 5,10-methylenetetrahydrofolate + dUMP → dTMP + a 7,8-dihydrofolate in the cytosol. 5,10-Methylenetetrahydrofolate:dUMP C-methyltransferase, encoded by (C_linearis_contig3_7753_1) or (C_linearis_contig15_3281_1) or (C_linearis_contig16_3704_1) or (C_linearis_contig9_16713_1).
- a 7,8-dihydrofolate + NADPH + H+ → a tetrahydrofolate + NADP+ in the cytosol. 5,6,7,8-Tetrahydrofolate:NADP+ oxidoreductase, encoded by (C_linearis_contig15_3281_1) or (C_linearis_contig3_7753_1) or (C_linearis_contig9_16633_1).

Genes: C_linearis_contig13_2214_1, C_linearis_contig3_7752_1, C_linearis_contig15_3281_1, C_linearis_contig3_7753_1, C_linearis_contig9_16633_1, C_linearis_contig36_9072_1, C_linearis_contig53_12321_1, C_linearis_contig3_7539_1, C_linearis_contig7_14528_1, C_linearis_contig7_14527_1, C_linearis_contig53_12327_1, C_linearis_contig1_303_1, C_linearis_contig20_5085_1, C_linearis_contig28_7014_1, C_linearis_contig14_2894_1, C_linearis_contig19_4618_1, C_linearis_contig1_269_1, C_linearis_contig16_3704_1, C_linearis_contig9_16713_1